Organism: Panicum hallii
Source: MapMan bin assignment (PLAZA 5.0)

Genes assigned to this bin (1):
- Pahal.5G057400

MapMan bin: Protein biosynthesis > organelle machinery > mitochondrial ribosome > large ribosomal subunit proteome > component mtRPL13
Identifier: 17.7.1.1.12
Parent bin: Protein biosynthesis > organelle machinery > mitochondrial ribosome > large ribosomal subunit proteome
